Organism: Spirodela polyrhiza
Source: MapMan bin assignment (MapMan store resource 545)

Genes assigned to this bin (1):
- spipo1g0004800

MapMan bin: Amino acid metabolism > amino acid degradation > threonine > threonine aldolase
Identifier: 4.6.5.1
Parent bin: Amino acid metabolism > amino acid degradation > threonine
